UDP-N-acetyl-alpha-D-glucosamine biosynthesis in Amborella trichopoda

Class: Nucleotide-sugar biosynthesis. Proteins placed by automatic annotation (unreviewed entries).

Sub-pathway: N-acetyl-alpha-D-glucosamine 1-phosphate from alpha-D-glucosamine 6-phosphate (route I)
Step 1 of 2: glucosamine-phosphate N-acetyltransferase (EC 2.3.1.4). Genes: AMTR_s00022p00228120 (W1PNX8), AMTR_s00029p00190180 (W1PPH4)
  D-glucosamine 6-phosphate + acetyl-CoA = N-acetyl-D-glucosamine 6-phosphate + CoA + H(+) [RHEA:10292]
Step 2 of 2: phosphoacetylglucosamine mutase (EC 5.4.2.3). Genes: AMTR_s00048p00161770 (U5D048)
  N-acetyl-alpha-D-glucosamine 1-phosphate = N-acetyl-D-glucosamine 6-phosphate [RHEA:23804]

Not placed at a step:
Other members. Genes: AMTR_s00077p00168500 (W1P9J8)
